Spermidine biosynthesis in Nitrosomonas stercoris

Class: Amine and polyamine biosynthesis. Proteins placed by automatic annotation (unreviewed entries).

Sub-pathway: spermidine from putrescine
Step 1 of 1: spermidine synthase (EC 2.5.1.16); thermospermine synthase (EC 2.5.1.79). Genes: speE (Nstercoris_00861, A0A4Y1YKD8)
  S-adenosyl 3-(methylsulfanyl)propylamine + putrescine = S-methyl-5'-thioadenosine + spermidine + H(+) [RHEA:12721]
  S-adenosyl 3-(methylsulfanyl)propylamine + spermidine = thermospermine + S-methyl-5'-thioadenosine + H(+) [RHEA:30515]
